Pathway: Pyruvate metabolism - Phytobacter ursingii
KEGG pathway kin00620
Organism: Phytobacter ursingii (Prokaryotes > Bacteria > Enterobacteria > Phytobacter)
The steps and any description are KEGG's general ones. This genome's genes are matched to them by orthology.
Class: Metabolism > Carbohydrate metabolism

## Pyruvate oxidation, pyruvate => acetyl-CoA (module M00307, complete in this genome)
Step 1: Pyruvate + Thiamin diphosphate => 2-(alpha-Hydroxyethyl)thiamine diphosphate. Pyruvate + Thiamin diphosphate <=> 2-(alpha-Hydroxyethyl)thiamine diphosphate + CO2 (R00014, EC 1.2.4.1). Catalysed by pyruvate dehydrogenase E1 component: aceE (AB182_21140).
Step 2: 2-(alpha-Hydroxyethyl)thiamine diphosphate + Enzyme N6-(lipoyl)lysine <=> [Dihydrolipoyllysine-residue acetyltransferase] S-acetyldihydrolipoyllysine + Thiamin diphosphate (R03270, EC 1.2.4.1). Catalysed by pyruvate dehydrogenase E1 component: aceE.
Step 3: [Dihydrolipoyllysine-residue acetyltransferase] S-acetyldihydrolipoyllysine <=> Acetyl-CoA + Enzyme N6-(dihydrolipoyl)lysine. Acetyl-CoA + Enzyme N6-(dihydrolipoyl)lysine <=> CoA + [Dihydrolipoyllysine-residue acetyltransferase] S-acetyldihydrolipoyllysine (R02569, EC 2.3.1.12). Catalysed by pyruvate dehydrogenase E2 component (dihydrolipoyllysine-residue acetyltransferase): aceF (AB182_21135).
* Alternative to steps 1-3: Pyruvate => Acetyl-CoA. Pyruvate + CoA + NAD+ <=> Acetyl-CoA + CO2 + NADH + H+ (R00209, EC 1.2.1.104). Catalysed by pyruvate dehydrogenase E1 component: aceE; dihydrolipoyl dehydrogenase: AB182_21130; pyruvate dehydrogenase E2 component (dihydrolipoyllysine-residue acetyltransferase): aceF. Alternatively: 2 Reduced ferredoxin + Acetyl-CoA + CO2 + 2 H+ <=> 2 Oxidized ferredoxin + Pyruvate + CoA (R01196, EC 1.2.7.1). Catalysed by pyruvate-ferredoxin/flavodoxin oxidoreductase: AB182_11905, AB182_12850. Alternatively: Pyruvate + CoA + Oxidized flavodoxin <=> Acetyl-CoA + CO2 + Reduced flavodoxin (R10866, EC 1.2.8.1). Catalysed by pyruvate-ferredoxin/flavodoxin oxidoreductase: AB182_11905, AB182_12850.
Step 4: Enzyme N6-(dihydrolipoyl)lysine <=> Enzyme N6-(lipoyl)lysine. Enzyme N6-(dihydrolipoyl)lysine + NAD+ <=> Enzyme N6-(lipoyl)lysine + NADH + H+ (R07618, EC 1.8.1.4). Catalysed by dihydrolipoyl dehydrogenase: AB182_21130.

## Phosphate acetyltransferase-acetate kinase pathway, acetyl-CoA => acetate (module M00579, complete in this genome)
Step 1: Acetyl-CoA <=> Acetyl phosphate. Acetyl-CoA + Orthophosphate <=> CoA + Acetyl phosphate (R00230, EC 2.3.1.8). Catalysed by phosphate acetyltransferase: AB182_06890.
Step 2: Acetyl phosphate <=> Acetate. ATP + Acetate <=> ADP + Acetyl phosphate (R00315, EC 2.7.2.1). Catalysed by acetate kinase: AB182_06895.

## CAM (Crassulacean acid metabolism), dark (module M00168, complete in this genome)
Step 1: Phosphoenolpyruvate + CO2 => Oxaloacetate. Orthophosphate + Oxaloacetate <=> H2O + Phosphoenolpyruvate + CO2 (R00345, EC 4.1.1.31). Catalysed by phosphoenolpyruvate carboxylase: AB182_24455.
Step 2: Oxaloacetate <=> (S)-Malate. (S)-Malate + NAD+ <=> Oxaloacetate + NADH + H+ (R00342, EC 1.1.1.37). Catalysed by malate dehydrogenase: AB182_28155.

## Further reactions
* (S)-Malate <=> Pyruvate + CO2. (S)-Malate + NADP+ <=> Pyruvate + CO2 + NADPH + H+ (R00216, EC 1.1.1.40). Catalysed by malate dehydrogenase (oxaloacetate-decarboxylating)(NADP+): AB182_06250.
* Pyruvate <=> Phosphoenolpyruvate. ATP + Pyruvate + H2O <=> AMP + Phosphoenolpyruvate + Orthophosphate (R00199, EC 2.7.9.2). Catalysed by pyruvate, water dikinase: AB182_10330.
* Phosphoenolpyruvate => Pyruvate. ATP + Pyruvate <=> ADP + Phosphoenolpyruvate (R00200, EC 2.7.1.40). Catalysed by pyruvate kinase: AB182_10425, AB182_15620.
* Acetyl phosphate => Acetate. Acetyl phosphate + H2O <=> Acetate + Orthophosphate (R00317, EC 3.6.1.7). Catalysed by acylphosphatase: AB182_16145.
* Acetyl-CoA + Formate <=> Pyruvate. Acetyl-CoA + Formate <=> CoA + Pyruvate (R00212, EC 2.3.1.54). Catalysed by formate C-acetyltransferase: AB182_16580.
* Acetate <=> Acetyl adenylate. ATP + Acetate <=> Diphosphate + Acetyl adenylate (R00316, EC 6.2.1.1). Catalysed by acetyl-CoA synthetase: AB182_23275.
* Acetyl adenylate <=> Acetyl-CoA. Acetyl adenylate + CoA <=> AMP + Acetyl-CoA (R00236, EC 6.2.1.1). Catalysed by acetyl-CoA synthetase: AB182_23275.
* Acetyl-CoA => Acetoacetyl-CoA. 2 Acetyl-CoA <=> CoA + Acetoacetyl-CoA (R00238, EC 2.3.1.9). Catalysed by acetyl-CoA C-acetyltransferase: AB182_12030, AB182_04190.
* Acetyl-CoA => (R)-2-Hydroxybutane-1,2,4-tricarboxylate. Acetyl-CoA + H2O + 2-Oxoglutarate <=> (R)-2-Hydroxybutane-1,2,4-tricarboxylate + CoA (R00271, EC 2.3.3.14). Catalysed by homocitrate synthase NifV: AB182_11850.
* Acetyl-CoA => (S)-Malate. (S)-Malate + CoA <=> Acetyl-CoA + H2O + Glyoxylate (R00472, EC 2.3.3.9). Catalysed by malate synthase: AB182_23665.
* (S)-Malate <=> Pyruvate. (S)-Malate + NAD+ <=> Pyruvate + CO2 + NADH + H+ (R00214, EC 1.1.1.38). Catalysed by malate dehydrogenase (oxaloacetate-decarboxylating): AB182_14450, AB182_12290.
* Pyruvate => Acetate. Pyruvate + Ubiquinone + H2O <=> Acetate + Ubiquinol + CO2 (R03145, EC 1.2.5.1). Catalysed by pyruvate dehydrogenase (quinone): AB182_16720.
* Acetyl-CoA => Malonyl-CoA. ATP + Acetyl-CoA + HCO3- <=> ADP + Orthophosphate + Malonyl-CoA (R00742, EC 6.4.1.2). Catalysed by acetyl-CoA carboxylase, biotin carboxylase subunit: AB182_28050; acetyl-CoA carboxylase carboxyl transferase subunit alpha: AB182_20840; acetyl-CoA carboxylase carboxyl transferase subunit beta: AB182_06775; acetyl-CoA carboxylase biotin carboxyl carrier protein: AB182_18555, AB182_28055.
* Acetyl-CoA => alpha-Isopropylmalate. alpha-Isopropylmalate + CoA <=> Acetyl-CoA + 3-Methyl-2-oxobutanoic acid + H2O (R01213, EC 2.3.3.13). Catalysed by 2-isopropylmalate synthase: AB182_05010, AB182_21330.
* Pyruvate <=> (R)-Lactate. (R)-Lactate + Quinone <=> Pyruvate + Hydroquinone (R11591, EC 1.1.5.12). Catalysed by D-lactate dehydrogenase (quinone): AB182_07605.
* (R)-Lactate <=> Pyruvate. (R)-Lactate + NAD+ <=> Pyruvate + NADH + H+ (R00704, EC 1.1.1.28). Catalysed by D-lactate dehydrogenase (quinone): AB182_07605; D-lactate dehydrogenase: AB182_12830.
* Oxaloacetate <=> Phosphoenolpyruvate. ATP + Oxaloacetate <=> ADP + Phosphoenolpyruvate + CO2 (R00341, EC 4.1.1.49). Catalysed by phosphoenolpyruvate carboxykinase (ATP): AB182_27395.
* Phosphoenolpyruvate => Pyruvate. Nucleoside triphosphate + Pyruvate <=> NDP + Phosphoenolpyruvate (R02320, EC 2.7.1.40). Catalysed by pyruvate kinase: AB182_10425, AB182_15620.
* (S)-Malate <=> Fumarate. (S)-Malate <=> Fumarate + H2O (R01082, EC 4.2.1.2). Catalysed by fumarate hydratase D: AB182_10245; fumarate hydratase, class I: AB182_10695, AB182_14440; fumarate hydratase, class II: fumC (AB182_10700).
* Fumarate => Succinate. Quinone + Succinate <=> Hydroquinone + Fumarate (R02164, EC 1.3.5.1). Catalysed by succinate dehydrogenase flavoprotein subunit: AB182_22970; succinate dehydrogenase iron-sulfur subunit: AB182_22975; succinate dehydrogenase subunit C: AB182_22980; succinate dehydrogenase subunit D: AB182_22985.
* (S)-Malate <=> Oxaloacetate. (S)-Malate + FAD <=> Oxaloacetate + FADH2 (R01257, EC 1.1.5.4). Catalysed by malate dehydrogenase (quinone): AB182_07185.
* (S)-Lactate => Pyruvate. (S)-Lactate + 2 Ferricytochrome c <=> Pyruvate + 2 Ferrocytochrome c + 2 H+ (R00196, EC 1.1.2.3). Catalysed by L-lactate dehydrogenase (cytochrome): lldD (AB182_26185).
* (S)-Lactate <=> Pyruvate. (S)-Lactate + NAD+ <=> Pyruvate + NADH + H+ (R00703, EC 1.1.1.27). Catalysed by L-lactate dehydrogenase: ldh (AB182_11700).
* Ethanol <=> Acetaldehyde. Ethanol + NADP+ <=> Acetaldehyde + NADPH + H+ (R00746, EC 1.1.1.2). Catalysed by alcohol/geraniol dehydrogenase (NADP+): AB182_22320; alcohol dehydrogenase (NADP+): AB182_10435, AB182_14745, AB182_14350.
* Acetaldehyde <=> Acetyl-CoA. Acetaldehyde + CoA + NAD+ <=> Acetyl-CoA + NADH + H+ (R00228, EC 1.2.1.10). Catalysed by acetaldehyde dehydrogenase / alcohol dehydrogenase: AB182_13300.
* Acetaldehyde <=> Acetate. Acetaldehyde + NAD+ + H2O <=> Acetate + NADH + H+ (R00710, EC 1.2.1.3). Catalysed by aldehyde dehydrogenase (NAD+): AB182_11770.
* Acetaldehyde <=> Acetate. Acetaldehyde + NADP+ + H2O <=> Acetate + NADPH + H+ (R00711, EC 1.2.1.-). Catalysed by aldehyde dehydrogenase: AB182_14895.
* Ethanol <=> Acetaldehyde. Ethanol + NAD+ <=> Acetaldehyde + NADH + H+ (R00754, EC 1.1.1.1). Catalysed by alcohol dehydrogenase: AB182_24755; S-(hydroxymethyl)glutathione dehydrogenase / alcohol dehydrogenase: AB182_12720; acetaldehyde dehydrogenase / alcohol dehydrogenase: AB182_13300; alcohol dehydrogenase: AB182_14090.
* (R)-S-Lactoylglutathione => (R)-Lactate. (R)-S-Lactoylglutathione + H2O <=> Glutathione + (R)-Lactate (R01736, EC 3.1.2.6). Catalysed by hydroxyacylglutathione hydrolase: AB182_20690, AB182_16460.
* (R)-Lactaldehyde <=> Methylglyoxal. (R)-Lactaldehyde + NAD+ <=> Methylglyoxal + NADH + H+ (R02527, EC 1.1.1.79). Catalysed by glyoxylate/hydroxypyruvate reductase: ghrA (AB182_09260), AB182_14050.
* Methylglyoxal => Pyruvate. Methylglyoxal + NAD+ + H2O <=> Pyruvate + NADH + H+ (R00203, EC 1.2.1.22). Catalysed by lactaldehyde dehydrogenase / glycolaldehyde dehydrogenase: AB182_12770.
* (S)-Lactaldehyde => (S)-Lactate. (S)-Lactaldehyde + NAD+ + H2O <=> (S)-Lactate + NADH + H+ (R01446, EC 1.2.1.22). Catalysed by lactaldehyde dehydrogenase / glycolaldehyde dehydrogenase: AB182_12770.
* (R)-S-Lactoylglutathione <=> Methylglyoxal. (R)-S-Lactoylglutathione <=> Glutathione + Methylglyoxal (R02530, EC 4.4.1.5). Catalysed by lactoylglutathione lyase: AB182_10520, AB182_23260, AB182_14255.

## Other genes on the map
* AB182_26435: bifunctional glyoxylate/hydroxypyruvate reductase B [K00090; EC 1.1.1.79, 1.1.1.81, 1.1.1.215]

## Compounds on the reference map, across all species
Pyruvate; Acetyl-CoA; Acetate; Oxaloacetate; Succinate; Formate; Thiamin diphosphate; Phosphoenolpyruvate; Malonyl-CoA; Acetaldehyde; Fumarate; (S)-Malate; (S)-Lactate; Acetyl phosphate; (R)-Lactate; Acetoacetyl-CoA; (S)-Lactaldehyde; Ethanol; Methylglyoxal; (R)-Lactaldehyde; (R)-2-Hydroxybutane-1,2,4-tricarboxylate; (R)-2-Ethylmalate; alpha-Isopropylmalate; Acetylenedicarboxylate; (R)-S-Lactoylglutathione; 2-Hydroxyethylenedicarboxylate; 2-(alpha-Hydroxyethyl)thiamine diphosphate; Acetyl adenylate; 2-Propylmalate; Enzyme N6-(lipoyl)lysine; Enzyme N6-(dihydrolipoyl)lysine; [Dihydrolipoyllysine-residue acetyltransferase] S-acetyldihydrolipoyllysine

## Modules complete in this genome
* Phosphate acetyltransferase-acetate kinase pathway, acetyl-CoA => acetate (M00579)
* CAM (Crassulacean acid metabolism), dark (M00168)
* Pyruvate oxidation, pyruvate => acetyl-CoA (M00307)

## Related pathways
* Glycolysis / Gluconeogenesis; Citrate cycle (TCA cycle); Fatty acid biosynthesis; Alanine, aspartate and glutamate metabolism; Glycine, serine and threonine metabolism; Valine, leucine and isoleucine biosynthesis; Lysine biosynthesis; Glyoxylate and dicarboxylate metabolism; Propanoate metabolism; Butanoate metabolism; Nicotinate and nicotinamide metabolism
